One subsystem of Gut microbiome atlas model msp_1640, a genome-scale metabolic model of unclassified Bacteroidales [Alistipes] sp. CAG:831 (metagenomic species pangenome msp_1640): 9 reactions.
The model file names no subsystems; reactions are grouped by the subsystem or pathway that their identifiers have in BiGG, VMH, KEGG or MetaCyc, so a group may be only a fragment of its pathway.

reaction | equation | compartment | EC | gene rule | PMID
Palmitoyl-CoA:oxygen 2-oxidoreductase | FADH2 + (2E)-Hexadecenoyl-CoA => FAD + Palmitoyl-CoA | cytosol | 1.3.3.6, 1.3.99.3, 1.3.99.13, 1.3.99.- | - | -
(S)-3-Hydroxybutanoyl-CoA hydro-lyase | (S)-3-Hydroxybutyryl-CoA <=> H2O + Crotonyl-CoA | cytosol | 4.2.1.17 | - | -
Butanoyl-CoA:oxygen 2-oxidoreductase | Crotonyl-CoA + FADH2 => FAD + Butyryl-CoA | cytosol | 1.3.3.6, 1.3.99.2, 1.3.99.3, 1.3.99.- | - | -
Octanoyl-CoA:oxygen 2-oxidoreductase | FADH2 + (2E)-Octenoyl-CoA => FAD + Octanoyl-CoA | cytosol | 1.3.3.6, 1.3.99.3, 1.3.99.13, 1.3.99.- | - | -
Lauroyl-CoA:(acceptor) 2,3-oxidoreductase | FADH2 + (2E)-Dodecenoyl-CoA => FAD + Lauroyl-CoA | cytosol | 1.3.3.6, 1.3.99.3, 1.3.99.13, 1.3.99.- | - | -
Tetradecanoyl-CoA:(acceptor) 2,3-oxidoreductase | FADH2 + (2E)-Tetradecenoyl-CoA => FAD + Myristoyl-CoA | cytosol | 1.3.3.6, 1.3.99.3, 1.3.99.13, 1.3.99.- | - | -
Hexanoyl-CoA:(acceptor) 2,3-oxidoreductase | FADH2 + (2E)-Hexenoyl-CoA => FAD + Hexanoyl-CoA | cytosol | 1.3.3.6, 1.3.99.2, 1.3.99.3, 1.3.99.13, 1.3.99.- | - | -
Decanoyl-CoA:(acceptor) 2,3-oxidoreductase | FADH2 + (2E)-Decenoyl-CoA => FAD + Decanoyl-CoA | cytosol | 1.3.3.6, 1.3.99.3, 1.3.99.13, 1.3.99.- | - | -
Rubredoxin:NAD+ oxidoreductase | NAD + Reduced rubredoxin <=> NADH + H+ + Oxidized rubredoxin | cytosol | 1.18.1.1, 1.18.1.4 | - | -

Subsystem: Fatty Acid Degradation